Vesicle trafficking > ER export trafficking > protein cargo receptor activities
Eucalyptus grandis, MapMan bin assignment (PLAZA 5.0)

Identifier: 22.1.2
Parent bin: Vesicle trafficking > ER export trafficking
Child terms with annotated genes: Vesicle trafficking > ER export trafficking > protein cargo receptor activities > P24 GPI-anchor protein cargo receptor complex (14); Vesicle trafficking > ER export trafficking > protein cargo receptor activities > membrane protein cargo receptor (CNIH) (4)

Vesicle trafficking > ER export trafficking > protein cargo receptor activities > P24 GPI-anchor protein cargo receptor complex (14):
Eucgr.B01001 Eucgr.F03682 LOC104419374 LOC104419378 LOC104419962 LOC104422773 LOC104432474 LOC104433431 LOC104441466 LOC104448449 LOC104449114 LOC104450948 LOC104452710 LOC104453924

Vesicle trafficking > ER export trafficking > protein cargo receptor activities > membrane protein cargo receptor (CNIH) (4):
- Eucgr.D02451
- LOC104441849 (protein cornichon homolog 4)
- LOC104443734 (protein cornichon homolog 4)
- LOC104445472 (protein cornichon homolog 1)
